# ndp
Organism: Xenopus tropicalis

Receptors in cell-cell communication lists:
fzd4: listed by ConnectomeDB2025; inferred from the human pair; PMID 15035989, 24186977
lgr4 (Leucine-rich repeat-containing G protein-coupled receptor 4): listed by ConnectomeDB2025; inferred from the human pair; PMID 23444378